Pathway: Galactose metabolism - Ureibacillus thermophilus
KEGG pathway uth00052
Organism: Ureibacillus thermophilus (Prokaryotes > Bacteria > Bacilli > Ureibacillus)
Projected from a reference pathway through KEGG orthologs, so not all of it need apply to this organism.
Class: Metabolism > Carbohydrate metabolism

[Reactions]
- D-Tagatose 6-phosphate <=> D-Tagatose 1,6-bisphosphate. D-Tagatose 6-phosphate + ATP <=> D-Tagatose 1,6-bisphosphate + ADP (R03236, EC 2.7.1.11). Catalysed by 6-phosphofructokinase 1: pfkA (DKZ56_11945).
- D-Tagatose 6-phosphate <=> D-Tagatose 1,6-bisphosphate. CTP + D-Tagatose 6-phosphate <=> CDP + D-Tagatose 1,6-bisphosphate (R03237, EC 2.7.1.11). Catalysed by 6-phosphofructokinase 1: pfkA.
- D-Tagatose 6-phosphate <=> D-Tagatose 1,6-bisphosphate. UTP + D-Tagatose 6-phosphate <=> UDP + D-Tagatose 1,6-bisphosphate (R03238, EC 2.7.1.11). Catalysed by 6-phosphofructokinase 1: pfkA.
- D-Tagatose 6-phosphate <=> D-Tagatose 1,6-bisphosphate. ITP + D-Tagatose 6-phosphate <=> IDP + D-Tagatose 1,6-bisphosphate (R03239, EC 2.7.1.11). Catalysed by 6-phosphofructokinase 1: pfkA.
- D-Glucose 1-phosphate <=> alpha-D-Glucose 6-phosphate (R00959, EC 5.4.2.2). Catalysed by phosphoglucomutase: DKZ56_05150.
